Purine and Pyrimidine Biosynthesis in Ectothiorhodospira haloalkaliphila ATCC 51935
Subsystem of EMBL GEMs Ectothiorhodospira haloalkaliphila ATCC 51935, a genome-scale metabolic model of Ectothiorhodospira haloalkaliphila ATCC 51935. It holds 20 reactions and 21 genes.
The model file names no subsystems; reactions are grouped by the subsystem or pathway that their identifiers have in BiGG, VMH, KEGG or MetaCyc, so a group may be only a fragment of its pathway.

- L-Aspartate + GTP + IMP → N6-(1,2-Dicarboxyethyl)-AMP + GDP + 2 H+ + Phosphate in the cytosol. Adenylosuccinate synthase (EC 6.3.4.4), encoded by WP_025280797.1.
- N6-(1,2-Dicarboxyethyl)-AMP ⇌ AMP + Fumarate in the cytosol. Adenylsuccinate lyase (EC 4.3.2.2), encoded by WP_025281725.1.
- (S)-2-[5-Amino-1-(5-phospho-D-ribosyl)imidazole-4-carboxamido]succinate ⇌ 5-Amino-1-(5-Phospho-D-ribosyl)imidazole-4-carboxamide + Fumarate in the cytosol. Adenylosuccinate lyase (EC 4.3.2.2), encoded by WP_025281725.1.
- 10-Formyltetrahydrofolate + 5-Amino-1-(5-Phospho-D-ribosyl)imidazole-4-carboxamide ⇌ 5-Formamido-1-(5-phospho-D-ribosyl)imidazole-4-carboxamide + 5,6,7,8-Tetrahydrofolate in the cytosol. Phosphoribosylaminoimidazolecarboxamide formyltransferase (EC 2.1.2.3), encoded by WP_025280418.1.
- H2O + IMP ⇌ 5-Formamido-1-(5-phospho-D-ribosyl)imidazole-4-carboxamide in the cytosol. IMP cyclohydrolase (EC 3.5.4.10), encoded by WP_025280418.1.
- 10-Formyltetrahydrofolate + N1-(5-Phospho-D-ribosyl)glycinamide ⇌ N2-Formyl-N1-(5-phospho-D-ribosyl)glycinamide + H+ + 5,6,7,8-Tetrahydrofolate in the cytosol. Phosphoribosylglycinamide formyltransferase (EC 2.1.2.2), encoded by WP_025282162.1.
- ATP + N2-Formyl-N1-(5-phospho-D-ribosyl)glycinamide + L-Glutamine + H2O → ADP + 2-(Formamido)-N1-(5-phospho-D-ribosyl)acetamidine + L-Glutamate + H+ + Phosphate in the cytosol. Phosphoribosylformylglycinamidine synthase (EC 6.3.5.3), encoded by WP_025281525.1.
- ATP + 2-(Formamido)-N1-(5-phospho-D-ribosyl)acetamidine → ADP + 5-amino-1-(5-phospho-D-ribosyl)imidazole + 2 H+ + Phosphate in the cytosol. Phosphoribosylaminoimidazole synthase (EC 6.3.3.1), encoded by WP_025282161.1.
- L-Aspartate + Carbamoyl phosphate → N-Carbamoyl-L-aspartate + H+ + Phosphate in the cytosol. Aspartate carbamoyltransferase (EC 2.1.3.2), encoded by WP_025282785.1 or WP_026623847.1.
- (S)-Dihydroorotate + H2O ⇌ N-Carbamoyl-L-aspartate + H+ in the cytosol. Dihydroorotase (EC 3.5.2.3), encoded by WP_025282332.1 or WP_025282786.1.
- ATP + L-Glutamine + H2O + UTP → ADP + CTP + L-Glutamate + 2 H+ + Phosphate in the cytosol. CTP synthase (glutamine) (EC 6.3.4.2), encoded by WP_025281118.1.
- (S)-Dihydroorotate + Menaquinone 8 → Menaquinol 8 + Orotate in the cytosol. Dihydroorotic acid (menaquinone-8), encoded by WP_025283054.1 and WP_026623862.1.
- Orotidine 5'-phosphate + Diphosphate ⇌ Orotate + 5-Phospho-alpha-D-ribose 1-diphosphate in the cytosol. Orotate phosphoribosyltransferase (EC 2.4.2.10), encoded by WP_025280258.1.
- L-Glutamine + H2O + 5-Phospho-alpha-D-ribose 1-diphosphate → L-Glutamate + Diphosphate + 5-Phospho-beta-D-ribosylamine in the cytosol. Glutamine phosphoribosyldiphosphate amidotransferase (EC 2.4.2.14), encoded by WP_025281191.1.
- ATP + Glycine + 5-Phospho-beta-D-ribosylamine ⇌ ADP + N1-(5-Phospho-D-ribosyl)glycinamide + H+ + Phosphate in the cytosol. Phosphoribosylglycinamide synthase (EC 6.3.4.13), encoded by WP_025280417.1.
- H2O + IMP + NAD+ → H+ + NADH + Xanthosine 5'-phosphate in the cytosol. IMP dehydrogenase (EC 1.1.1.205), encoded by WP_035369103.1 or WP_051582693.1.
- ATP + Ammonium + Xanthosine 5'-phosphate → AMP + GMP + 2 H+ + Diphosphate in the cytosol. GMP synthase (EC 6.3.5.2), encoded by WP_026623884.1.
- ATP + L-Glutamine + H2O + Xanthosine 5'-phosphate → AMP + L-Glutamate + GMP + 2 H+ + Diphosphate in the cytosol. GMP synthase (EC 6.3.5.2), encoded by WP_026623884.1.
- H+ + Orotidine 5'-phosphate → CO2 + UMP in the cytosol. Orotidine-5'-phosphate decarboxylase (EC 4.1.1.23), encoded by WP_025281607.1.
- 5-amino-1-(5-phospho-D-ribosyl)imidazole-4-carboxylate + L-Aspartate + ATP → (S)-2-[5-Amino-1-(5-phospho-D-ribosyl)imidazole-4-carboxamido]succinate + ADP + H+ + Phosphate in the cytosol. Phosphoribosylaminoimidazolesuccinocarboxamide synthase (EC 6.3.2.6), encoded by WP_025282730.1.

Genes: WP_025281725.1, WP_025280797.1, WP_025280418.1, WP_025282785.1, WP_026623847.1, WP_025281118.1, WP_025283054.1, WP_026623862.1, WP_025282332.1, WP_025282786.1, WP_025282162.1, WP_025281191.1, WP_026623884.1, WP_035369103.1, WP_051582693.1, WP_025281607.1, WP_025280258.1, WP_025280417.1, WP_025282161.1, WP_025282730.1, WP_025281525.1